Organism: Viridibacillus arenosi FSL R5-213. Proteins placed by automatic annotation (unreviewed entries).

Other members. Genes: efp (C176_14557, W4ENS0)

Pathway: polypeptide chain elongation (protein biosynthesis) in Viridibacillus arenosi FSL R5-213.
